Organism: Lachancea lanzarotensis. Proteins placed by automatic annotation (unreviewed entries).

Sub-pathway: L-valine from pyruvate
Step 1 of 4: acetolactate synthase (EC 2.2.1.6). Genes: LALA0_S08e05776g (A0A0C7N6R9)
  2 pyruvate + H(+) = (2S)-2-acetolactate + CO2 [RHEA:25249]
Step 2 of 4: ketol-acid reductoisomerase (NADP(+)) (EC 1.1.1.86); ketol-acid reductoisomerase [NAD(P)(+)] (EC 1.1.1.383). Genes: LALA0_S09e06876g (A0A0C7N7V9)
  (2R)-2,3-dihydroxy-3-methylbutanoate + NADP(+) = (2S)-2-acetolactate + NADPH + H(+) [RHEA:22068]
  (2R,3R)-2,3-dihydroxy-3-methylpentanoate + NADP(+) = (S)-2-ethyl-2-hydroxy-3-oxobutanoate + NADPH + H(+) [RHEA:13493]
Step 3 of 4: dihydroxy-acid dehydratase (EC 4.2.1.9). Genes: LALA0_S06e01002g (A0A0C7N3Y6)
  (2R)-2,3-dihydroxy-3-methylbutanoate = 3-methyl-2-oxobutanoate + H2O [RHEA:24809]
  (2R,3R)-2,3-dihydroxy-3-methylpentanoate = (S)-3-methyl-2-oxopentanoate + H2O [RHEA:27694]

Not placed at a step:
Other members. Genes: LALA0_S03e09670g (A0A0C7MPB6)

Pathway: L-valine biosynthesis (amino-acid biosynthesis) in Lachancea lanzarotensis.
